RNA processing > messenger ribonucleoparticle (mRNP) export > TREX/THO mRNP trafficking complex > mRNA export adaptor activities > UAP56-associated factor (UIEF)
Vaccinium macrocarpon, MapMan bin assignment (PLAZA 5.0)

Identifier: 16.10.1.2.2
Parent bin: RNA processing > messenger ribonucleoparticle (mRNP) export > TREX/THO mRNP trafficking complex > mRNA export adaptor activities

Genes assigned to this bin (1):
- vmacro11350
